Starch and sucrose metabolism - Kushneria phosphatilytica
KEGG pathway kuy00500
Organism: Kushneria phosphatilytica (Prokaryotes > Bacteria > other Gammaproteobacteria > Kushneria)
Genes are placed on KEGG's reference pathway by orthology. The organism may not use every step.
Class: Metabolism > Carbohydrate metabolism

[Trehalose biosynthesis, D-glucose-1P => trehalose (module M00565, partly present)]
(1) D-Glucose 1-phosphate => ADP-glucose. Reaction R00948. No gene is listed for this step.
(2) ADP-glucose => Amylose. ADP-glucose + Amylose <=> ADP + Amylose (R02421, EC 2.4.1.21). Catalysed by starch synthase: glgA (FY550_12370).
(3) Amylose <=> Starch (R02110, EC 2.4.1.18). Catalysed by 1,4-alpha-glucan branching enzyme: glgB (FY550_12325), glgB (FY550_12365).
(4) Starch => Maltodextrin. Starch + n H2O <=> (n+1) Maltodextrin (R11261, EC 3.2.1.68). Catalysed by isoamylase: glgX (FY550_12340).
(5) Maltodextrin <=> 1-alpha-D-[(1->4)-alpha-D-Glucosyl](n-1)-alpha-D-glucopyranoside (R01824, EC 5.4.99.15). Catalysed by (1->4)-alpha-D-glucan 1-alpha-D-glucosylmutase: treY (FY550_12350).
(6) 1-alpha-D-[(1->4)-alpha-D-Glucosyl](n-1)-alpha-D-glucopyranoside => alpha,alpha-Trehalose. 1-alpha-D-[(1->4)-alpha-D-Glucosyl](n-1)-alpha-D-glucopyranoside + H2O <=> alpha,alpha-Trehalose + Maltodextrin (R11256, EC 3.2.1.141). Catalysed by maltooligosyltrehalose trehalohydrolase: treZ (FY550_12360).

[Glycogen degradation, glycogen => glucose-6P (module M00855, partly present)]
(1) Starch => D-Glucose 1-phosphate. Starch + Orthophosphate <=> Amylose + D-Glucose 1-phosphate (R02111, EC 2.4.1.1). Catalysed by glycogen phosphorylase: FY550_11670; 4-alpha-glucanotransferase: malQ (FY550_12355).
(2) D-Glucose 1-phosphate <=> D-Glucose 6-phosphate (R08639, EC 5.4.2.2). Catalysed by phosphoglucomutase: FY550_16770; phosphomannomutase / phosphoglucomutase: FY550_13230.

[Further reactions]
  D-Glucose 1-phosphate => UDP-glucose. UTP + D-Glucose 1-phosphate <=> Diphosphate + UDP-glucose (R00289, EC 2.7.7.9). Catalysed by UTP--glucose-1-phosphate uridylyltransferase: galU (FY550_08235).
  D-Glucose => D-Glucose 6-phosphate. ATP + D-Glucose <=> ADP + D-Glucose 6-phosphate (R00299, EC 2.7.1.2). Catalysed by glucokinase: glk (FY550_12425).
  alpha,alpha-Trehalose => D-Glucose. alpha,alpha-Trehalose + H2O <=> 2 D-Glucose (R00010, EC 3.2.1.28). Catalysed by alpha,alpha-trehalase: treA (FY550_00470), treF (FY550_13650).
  D-Glucose 6-phosphate <=> D-Fructose 6-phosphate (R00771, EC 5.3.1.9). Catalysed by glucose-6-phosphate isomerase: FY550_11325.
  UDP-glucose + D-Glucose 6-phosphate => alpha,alpha'-Trehalose 6-phosphate. UDP-glucose + alpha-D-Glucose 6-phosphate <=> UDP + alpha,alpha'-Trehalose 6-phosphate (R02737, EC 2.4.1.15). Catalysed by trehalose 6-phosphate synthase: FY550_08335.
  alpha,alpha'-Trehalose 6-phosphate => alpha,alpha-Trehalose. alpha,alpha'-Trehalose 6-phosphate + H2O <=> alpha,alpha-Trehalose + Orthophosphate (R02778, EC 3.1.3.12). Catalysed by trehalose 6-phosphate phosphatase: otsB (FY550_08330).
  alpha-Maltose 1-phosphate => Amylose. alpha-Maltose 1-phosphate + Amylose(n) <=> Orthophosphate + Amylose(n+2) (R09994, EC 2.4.99.16). Catalysed by starch synthase (maltosyl-transferring): FY550_12335.
  Cellobiose => D-Glucose. Cellobiose + H2O <=> 2 D-Glucose (R00306, EC 3.2.1.21). Catalysed by beta-glucosidase: bglX (FY550_01540).
  Cellodextrin => Cellobiose + D-Glucose. Cellodextrin + (n-2) H2O <=> (n-2) D-Glucose + Cellobiose (R02887, EC 3.2.1.21). Catalysed by beta-glucosidase: bglX.
  Starch <=> Dextrin + Maltose (R02112, EC 3.2.1.1). Catalysed by maltose alpha-D-glucosyltransferase / alpha-amylase: treS (FY550_12330).
  Maltose => D-Glucose. Maltose + H2O <=> 2 D-Glucose (R00028, EC 3.2.1.20). Catalysed by alpha-glucosidase: FY550_15385.
  Maltose <=> alpha,alpha-Trehalose (R01557, EC 5.4.99.16). Catalysed by maltose alpha-D-glucosyltransferase / alpha-amylase: treS.
  Maltose => D-Glucose + Amylose. Amylose + n D-Glucose <=> n Maltose (R05196, EC 2.4.1.25). Catalysed by 4-alpha-glucanotransferase: malQ.
  Maltodextrin => Maltose. Maltodextrin + H2O <=> Maltose (R11262, EC 3.2.1.1). Catalysed by maltose alpha-D-glucosyltransferase / alpha-amylase: treS.
  Sucrose => D-Glucose + D-Fructose. Sucrose + H2O <=> D-Fructose + D-Glucose (R00801, EC 3.2.1.20). Catalysed by alpha-glucosidase: FY550_15385.
  D-Fructose => D-Fructose 6-phosphate. ATP + D-Fructose <=> ADP + D-Fructose 6-phosphate (R00760, EC 2.7.1.4). Catalysed by fructokinase: FY550_03675.
  Sucrose <=> D-Fructose + D-Glucose 1-phosphate. Sucrose + Orthophosphate <=> D-Fructose + D-Glucose 1-phosphate (R00803, EC 2.4.1.7). Catalysed by sucrose phosphorylase: FY550_12000.
  beta-D-Glucoside => D-Glucose. beta-D-Glucoside + H2O <=> D-Glucose + ROH (R03527, EC 3.2.1.21). Catalysed by beta-glucosidase: bglX.
